MapMan bin: Protein homeostasis > autophagy > phagophore expansion > membrane shuttling > ATG9-2-18 membrane-recruiting complex > component ATG18
Species: Aquilegia oxysepala
Database: MapMan bin assignment (PLAZA 5.0)
Identifier: 19.3.3.5.1.3
Parent bin: Protein homeostasis > autophagy > phagophore expansion > membrane shuttling > ATG9-2-18 membrane-recruiting complex

Genes assigned to this bin (6):
Aqoxy2G00527 Aqoxy2G03172 Aqoxy4G02087 Aqoxy4G03313 Aqoxy5G00705 Aqoxy5G01192
